A KEGG organism pathway
Organism: Pyrococcus abyssi (Prokaryotes > Archaea > Methanobacteriota > Pyrococcus)
Derived from the reference map by orthology, which does not show that the pathway is active here.

[Reactions]
* Acetoacetyl-[acp] <=> (3R)-3-Hydroxybutanoyl-[acyl-carrier protein]. (3R)-3-Hydroxybutanoyl-[acyl-carrier protein] + NADP+ <=> Acetoacetyl-[acp] + NADPH + H+ (R04533, EC 1.1.1.100). Catalysed by 3-oxoacyl-[acyl-carrier protein] reductase: PAB2177, fabG (PAB1085).
* 3-Oxohexanoyl-[acp] <=> (3R)-3-Hydroxyhexanoyl-[acyl-carrier protein]. (3R)-3-Hydroxyhexanoyl-[acyl-carrier protein] + NADP+ <=> 3-Oxohexanoyl-[acp] + NADPH + H+ (R04953, EC 1.1.1.100). Catalysed by 3-oxoacyl-[acyl-carrier protein] reductase: PAB2177, fabG.
* 3-Oxooctanoyl-[acp] <=> (3R)-3-Hydroxyoctanoyl-[acyl-carrier protein]. (3R)-3-Hydroxyoctanoyl-[acyl-carrier protein] + NADP+ <=> 3-Oxooctanoyl-[acp] + NADPH + H+ (R04536, EC 1.1.1.100). Catalysed by 3-oxoacyl-[acyl-carrier protein] reductase: PAB2177, fabG.
* 3-Oxodecanoyl-[acp] <=> (3R)-3-Hydroxydecanoyl-[acyl-carrier protein]. (3R)-3-Hydroxydecanoyl-[acyl-carrier protein] + NADP+ <=> 3-Oxodecanoyl-[acp] + NADPH (R04534, EC 1.1.1.100). Catalysed by 3-oxoacyl-[acyl-carrier protein] reductase: PAB2177, fabG.
* 3-Oxododecanoyl-[acp] <=> (3R)-3-Hydroxydodecanoyl-[acyl-carrier protein]. (3R)-3-Hydroxydodecanoyl-[acyl-carrier protein] + NADP+ <=> 3-Oxododecanoyl-[acp] + NADPH + H+ (R04964, EC 1.1.1.100). Catalysed by 3-oxoacyl-[acyl-carrier protein] reductase: PAB2177, fabG.
* 3-Oxotetradecanoyl-[acp] <=> (3R)-3-Hydroxytetradecanoyl-[acyl-carrier protein]. (3R)-3-Hydroxytetradecanoyl-[acyl-carrier protein] + NADP+ <=> 3-Oxotetradecanoyl-[acp] + NADPH + H+ (R04566, EC 1.1.1.100). Catalysed by 3-oxoacyl-[acyl-carrier protein] reductase: PAB2177, fabG.
* 3-Oxohexadecanoyl-[acp] <=> (3R)-3-Hydroxypalmitoyl-[acyl-carrier protein]. (3R)-3-Hydroxypalmitoyl-[acyl-carrier protein] + NADP+ <=> 3-Oxohexadecanoyl-[acp] + NADPH + H+ (R04543, EC 1.1.1.100). Catalysed by 3-oxoacyl-[acyl-carrier protein] reductase: PAB2177, fabG.
* 3-Oxoacyl-[acyl-carrier protein] <=> (3R)-3-Hydroxyacyl-[acyl-carrier protein]. (3R)-3-Hydroxyacyl-[acyl-carrier protein] + NADP+ <=> 3-Oxoacyl-[acyl-carrier protein] + NADPH + H+ (R02767, EC 1.1.1.100). Catalysed by 3-oxoacyl-[acyl-carrier protein] reductase: PAB2177, fabG.
* 3-Oxostearoyl-[acp] <=> (3R)-3-Hydroxyoctadecanoyl-[acyl-carrier protein]. 3-Oxostearoyl-[acp] + NADPH + H+ <=> (3R)-3-Hydroxyoctadecanoyl-[acyl-carrier protein] + NADP+ (R07763, EC 1.1.1.100). Catalysed by 3-oxoacyl-[acyl-carrier protein] reductase: PAB2177, fabG.

This pathway is Fatty acid biosynthesis - Pyrococcus abyssi.
KEGG pathway pab00061
Class: Metabolism > Lipid metabolism
